# Cysteine and methionine metabolism - Thermosphaera aggregans
KEGG pathway tag00270
Organism: Thermosphaera aggregans (Prokaryotes > Archaea > Thermoproteota > Thermosphaera)
Derived from the reference map by orthology, which does not show that the pathway is active here.
Class: Metabolism > Amino acid metabolism

## Methionine degradation (module M00035, complete in this genome)
1) L-Methionine => S-Adenosyl-L-methionine. Orthophosphate + Diphosphate + S-Adenosyl-L-methionine <=> ATP + L-Methionine + H2O (R00177, EC 2.5.1.6). Catalysed by S-adenosylmethionine synthetase: Tagg_0194.
2) S-Adenosyl-L-methionine => S-Adenosyl-L-homocysteine. S-Adenosyl-L-methionine + DNA cytosine <=> S-Adenosyl-L-homocysteine + 5-Methylcytosine in DNA (R04858, EC 2.1.1.37). Catalysed by DNA (cytosine-5)-methyltransferase 1: Tagg_0881, Tagg_1292.
3) S-Adenosyl-L-homocysteine => L-Homocysteine. S-Adenosyl-L-homocysteine + H2O <=> Adenosine + L-Homocysteine (R00192, EC 3.13.2.1). Catalysed by adenosylhomocysteinase: Tagg_1296.
4) L-Serine + L-Homocysteine => L-Cystathionine. L-Serine + L-Homocysteine <=> L-Cystathionine + H2O (R01290, EC 4.2.1.22). Catalysed by cysteine synthase / O-phosphoserine sulfhydrylase / cystathionine beta-synthase: Tagg_1314.

## Further reactions
* S-Adenosyl-L-methionine => S-Adenosylmethioninamine. S-Adenosyl-L-methionine + H+ <=> S-Adenosylmethioninamine + CO2 (R00178, EC 4.1.1.50). Catalysed by S-adenosylmethionine decarboxylase: Tagg_0383.
* S-Adenosylmethioninamine => 5'-Methylthioadenosine. S-Adenosylmethioninamine + Putrescine <=> 5'-Methylthioadenosine + Spermidine (R01920, EC 2.5.1.16). Catalysed by spermidine synthase: spermidine synthase (Tagg_0403).
* 5'-Methylthioadenosine => S-Methyl-5-thio-D-ribose 1-phosphate. 5'-Methylthioadenosine + Orthophosphate <=> Adenine + S-Methyl-5-thio-D-ribose 1-phosphate (R01402, EC 2.4.2.28). Catalysed by 5'-methylthioadenosine phosphorylase: Tagg_1015, Tagg_1087.
* S-Methyl-5-thio-D-ribose 1-phosphate <=> S-Methyl-5-thio-D-ribulose 1-phosphate (R04420, EC 5.3.1.23). Catalysed by methylthioribose-1-phosphate isomerase: Tagg_0818.
* O-Acetyl-L-serine + Hydrogen sulfide => L-Cysteine. O-Acetyl-L-serine + Hydrogen sulfide <=> L-Cysteine + Acetate (R00897, EC 2.5.1.47, 2.5.1.65). Catalysed by cysteine synthase: Tagg_0239; cysteine synthase / O-phosphoserine sulfhydrylase / cystathionine beta-synthase: Tagg_1314.
* 3-Sulfino-L-alanine => 3-Sulfinylpyruvate. 3-Sulfino-L-alanine + 2-Oxoglutarate <=> 3-Sulfinylpyruvate + L-Glutamate (R02619, EC 2.6.1.1). Catalysed by aspartate aminotransferase: Tagg_0668.
* L-Cysteine <=> Mercaptopyruvate. L-Cysteine + 2-Oxoglutarate <=> Mercaptopyruvate + Glutamate (R00896, EC 2.6.1.1). Catalysed by aspartate aminotransferase: Tagg_0668.
* L-Cysteate <=> 3-Sulfopyruvate. L-Cysteate + 2-Oxoglutarate <=> 3-Sulfopyruvate + L-Glutamate (R02433, EC 2.6.1.1). Catalysed by aspartate aminotransferase: Tagg_0668.
* L-Serine => O-Phospho-L-serine. ADP + L-Serine <=> AMP + O-Phospho-L-serine (R12342, EC 2.7.1.226). Catalysed by L-serine kinase (ADP): Tagg_1147.
* O-Phospho-L-serine <=> 3-Phosphonooxypyruvate. O-Phospho-L-serine + 2-Oxoglutarate <=> 3-Phosphonooxypyruvate + L-Glutamate (R04173, EC 2.6.1.52). Catalysed by phosphoserine transaminase: Tagg_1145.
* 3-Phosphonooxypyruvate <=> 3-Phospho-D-glycerate. 3-Phospho-D-glycerate + NAD+ <=> 3-Phosphonooxypyruvate + NADH + H+ (R01513, EC 1.1.1.95). Catalysed by D-3-phosphoglycerate dehydrogenase / 2-oxoglutarate reductase: Tagg_1146.
* O-Phospho-L-serine => L-Cysteine. O-Phospho-L-serine + Hydrogen sulfide <=> L-Cysteine + Orthophosphate (R07274, EC 2.5.1.47, 2.5.1.65). Catalysed by cysteine synthase: Tagg_0239; cysteine synthase / O-phosphoserine sulfhydrylase / cystathionine beta-synthase: Tagg_1314.

## Modules complete in this genome
* Methionine degradation (M00035)
